Organism: Chamaesiphon minutus PCC 6605. Proteins placed by automatic annotation (unreviewed entries).

Sub-pathway: L-glutamate 5-semialdehyde from L-glutamate
Step 1 of 2: glutamate 5-kinase (EC 2.7.2.11). Genes: proB (Cha6605_2689, K9UH14)
  L-glutamate + ATP = L-glutamyl 5-phosphate + ADP [RHEA:14877]
Step 2 of 2: glutamate-5-semialdehyde dehydrogenase (EC 1.2.1.41). Genes: proA (Cha6605_3725, K9UJ60), proA (Cha6605_4180, K9UJX8)
  L-glutamate 5-semialdehyde + phosphate + NADP(+) = L-glutamyl 5-phosphate + NADPH + H(+) [RHEA:19541]

Sub-pathway: L-proline from L-glutamate 5-semialdehyde
Step 1 of 1: pyrroline-5-carboxylate reductase (EC 1.5.1.2). Genes: proC (Cha6605_5517, K9UMS3)
  L-proline + NAD(+) = (S)-1-pyrroline-5-carboxylate + NADH + 2 H(+) [RHEA:14105]
  L-proline + NADP(+) = (S)-1-pyrroline-5-carboxylate + NADPH + 2 H(+) [RHEA:14109]

Pathway: L-proline biosynthesis (amino-acid biosynthesis) in Chamaesiphon minutus PCC 6605.
